A KEGG organism pathway
Organism: Acinetobacter junii (Prokaryotes > Bacteria > other Gammaproteobacteria > Acinetobacter)
Projected from a reference pathway through KEGG orthologs, so not all of it need apply to this organism.
Only part of this genome's gene assignments is listed here.

Reaction sequence 1 (genes listed for only part of it):
(1) L-Valine <=> 3-Methyl-2-oxobutanoic acid. L-Valine + 2-Oxoglutarate <=> 3-Methyl-2-oxobutanoic acid + L-Glutamate (R01214, EC 2.6.1.42). Catalysed by branched-chain amino acid aminotransferase: BVL33_14705.
(2) 3-Methyl-2-oxobutanoic acid => 2-Dehydropantoate. Reaction R01226.
(3) 2-Dehydropantoate <=> (R)-Pantoate. Reaction R02472.
(4) New starting compound: L-Aspartate => beta-Alanine. L-Aspartate <=> beta-Alanine + CO2 (R00489, EC 4.1.1.11). Catalysed by aspartate 1-decarboxylase: BVL33_05795.
(5) (R)-Pantoate + beta-Alanine => Pantothenate. ATP + (R)-Pantoate + beta-Alanine <=> AMP + Diphosphate + Pantothenate (R02473, EC 6.3.2.1). Catalysed by pantoate--beta-alanine ligase: BVL33_04690.

Further reactions:
Pantetheine 4'-phosphate <=> Dephospho-CoA. Dephospho-CoA + H2O <=> Pantetheine 4'-phosphate + AMP (R03036, EC 3.6.1.9). Catalysed by nucleoside triphosphate diphosphatase: BVL33_04665.
Pyruvate => (S)-2-Acetolactate. (S)-2-Acetolactate + CO2 <=> 2 Pyruvate (R00226, EC 2.2.1.6). Catalysed by acetolactate synthase I/II/III large subunit: BVL33_04095; acetolactate synthase I/III small subunit: BVL33_04100.
(S)-2-Acetolactate => (R)-2,3-Dihydroxy-3-methylbutanoate. (R)-2,3-Dihydroxy-3-methylbutanoate + NADP+ <=> (S)-2-Acetolactate + NADPH + H+ (R04439, EC 1.1.1.86). Catalysed by ketol-acid reductoisomerase: BVL33_04105.
(R)-2,3-Dihydroxy-3-methylbutanoate => 3-Methyl-2-oxobutanoic acid. (R)-2,3-Dihydroxy-3-methylbutanoate <=> 3-Methyl-2-oxobutanoic acid + H2O (R04441, EC 4.2.1.9). Catalysed by dihydroxy-acid dehydratase: BVL33_01560.

Name of this pathway: Pantothenate and CoA biosynthesis - Acinetobacter junii
KEGG pathway ajn00770
Class: Metabolism > Metabolism of cofactors and vitamins

Modules complete in this genome:
Valine/isoleucine biosynthesis, pyruvate => valine / 2-oxobutanoate => isoleucine (M00019)
Pantothenate biosynthesis, valine/L-aspartate => pantothenate (M00119)
